Organism: Pollutimonas harenae. Proteins placed by automatic annotation (unreviewed entries).

Sub-pathway: XMP from IMP
Step 1 of 1: IMP dehydrogenase (EC 1.1.1.205). Genes: guaB (H0A62_11235, A0A853H2C8)
  IMP + NAD(+) + H2O = XMP + NADH + H(+) [RHEA:11708]

Pathway: XMP biosynthesis via de novo pathway (purine metabolism) in Pollutimonas harenae.
